Arginine and proline metabolism in Saccharolobus islandicus L.S.2.15
Subsystem of KBase model GCF_000022385.1, a genome-scale metabolic model of Saccharolobus islandicus L.S.2.15. It holds 14 reactions and 12 genes.
The model file names no subsystems; reactions are grouped by the subsystem or pathway that their identifiers have in BiGG, VMH, KEGG or MetaCyc, so a group may be only a fragment of its pathway.

1. L-glutamate 5-semialdehyde dehydratase (spontaneous) (rxn02374_c0)
   L-Glutamate5-semialdehyde → H2O + H+ + 1-Pyrroline-5-carboxylate  (cytosol)

2. L-Proline:NADP+ 5-oxidoreductase (rxn00931_c0), EC 1.5.1.2
   NADP + L-Proline ⇌ NADPH + 2 H+ + 1-Pyrroline-5-carboxylate  (cytosol)
   Genes: proC

3. L-Proline:NAD+ 5-oxidoreductase (rxn00929_c0), EC 1.5.1.2
   NAD + L-Proline ⇌ NADH + 2 H+ + 1-Pyrroline-5-carboxylate  (cytosol)
   Genes: proC

4. L-Arginine iminohydrolase (rxn00395_c0), EC 3.5.3.6
   H2O + L-Arginine → NH3 + Citrulline  (cytosol)
   Genes: LS215_RS05815

5. N2-Acetyl-L-ornithine:2-oxoglutarate aminotransferase (rxn01637_c0), EC 2.6.1.11
   2-Oxoglutarate + N-Acetylornithine ⇌ L-Glutamate + 2-Acetamido-5-oxopentanoate  (cytosol)
   Genes: lysJ

6. 4-Guanidinobutanamide amidohydrolase (rxn02275_c0), EC 3.5.1.4
   H2O + 4-Guanidinobutanamide → NH3 + 4-Guanidinobutanoate  (cytosol)
   Genes: LS215_RS08975

7. ATP:N-acetyl-L-glutamate 5-phosphotransferase (rxn01917_c0), EC 2.7.2.8
   ATP + N-Acetyl-L-glutamate ⇌ ADP + n-acetylglutamyl-phosphate  (cytosol)
   Genes: LS215_RS10690

8. N-acetyl-L-glutamate-5-semialdehyde:NADP+ 5-oxidoreductase (phosphrylating) (rxn02465_c0), EC 1.2.1.38
   NADPH + H+ + n-acetylglutamyl-phosphate → NADP + Phosphate + 2-Acetamido-5-oxopentanoate  (cytosol)
   Genes: argC

9. N2-Acetyl-L-ornithine amidohydrolase (rxn00469_c0), EC 3.5.1.14, 3.5.1.16
   H2O + N-Acetylornithine ⇌ Acetate + Ornithine  (cytosol)
   Genes: LS215_RS06440

10. L-ornithine ammonia-lyase (cyclizing; L-proline-forming) (rxn00471_c0), EC 4.3.1.12
   Ornithine ⇌ NH3 + L-Proline  (cytosol)
   Genes: LS215_RS11430 and LS215_RS09255

11. Carbamoyl-phosphate:L-ornithine carbamoyltransferase (rxn01019_c0), EC 2.1.3.3
   Ornithine + Carbamoylphosphate → Phosphate + H+ + Citrulline  (cytosol)
   Genes: argF

12. L-ornithine carboxy-lyase (putrescine-forming) (rxn00470_c0), EC 4.1.1.17
   Ornithine + H+ → CO2 + Putrescine  (cytosol)

13. Agmatine amidinohydrolase (rxn00858_c0), EC 3.5.3.11
   H2O + Agmatine → Urea + Putrescine  (cytosol)
   Genes: speB

14. L-Glutamate 5-semialdehyde:NAD+ oxidoreductase (rxn00183_c0), EC 1.2.1.88, 1.5.1.12
   H2O + NAD + L-Glutamate5-semialdehyde → NADH + L-Glutamate + 2 H+  (cytosol)
   Genes: LS215_RS02150